# Pavir.5NG442900 targets (part 2 of 2)

Organism: Panicum virgatum
Source: PlantRegMap

Genes with the motif in their promoter, continued:
Pavir.5NG310600, Pavir.5NG313300, Pavir.5NG314700, Pavir.5NG316500, Pavir.5NG328300, Pavir.5NG332900, Pavir.5NG334100, Pavir.5NG341300, Pavir.5NG345000, Pavir.5NG346800, Pavir.5NG348100, Pavir.5NG349700, Pavir.5NG350900, Pavir.5NG354300, Pavir.5NG356300, Pavir.5NG359400, Pavir.5NG360000, Pavir.5NG362900, Pavir.5NG367100, Pavir.5NG367500, Pavir.5NG387900, Pavir.5NG392200, Pavir.5NG409500, Pavir.5NG410200, Pavir.5NG446400,
Pavir.5NG452800, Pavir.5NG457000, Pavir.5NG471800, Pavir.5NG471900, Pavir.5NG480400, Pavir.5NG481700, Pavir.5NG482000, Pavir.5NG493700, Pavir.5NG498700, Pavir.5NG500500, Pavir.5NG501500, Pavir.5NG509600, Pavir.5NG527300, Pavir.5NG543600, Pavir.5NG546900, Pavir.5NG560500, Pavir.5NG563600, Pavir.5NG569600, Pavir.5NG580200, Pavir.5NG587000, Pavir.5NG588400, Pavir.5NG596100, Pavir.5NG596600, Pavir.5NG603800, Pavir.5NG612400,
Pavir.5NG636700, Pavir.5NG637000, Pavir.5NG639700, Pavir.5NG639800, Pavir.5NG644500, Pavir.5NG647100, Pavir.6KG006300, Pavir.6KG006800, Pavir.6KG018200, Pavir.6KG043100, Pavir.6KG043200, Pavir.6KG043500, Pavir.6KG052400, Pavir.6KG052800, Pavir.6KG067900, Pavir.6KG068000, Pavir.6KG075800, Pavir.6KG079500, Pavir.6KG079700, Pavir.6KG088900, Pavir.6KG092000, Pavir.6KG096400, Pavir.6KG096500, Pavir.6KG098100, Pavir.6KG119600,
Pavir.6KG126500, Pavir.6KG131200, Pavir.6KG134600, Pavir.6KG136500, Pavir.6KG138700, Pavir.6KG143700, Pavir.6KG153500, Pavir.6KG158900, Pavir.6KG179300, Pavir.6KG181400, Pavir.6KG204600, Pavir.6KG208200, Pavir.6KG209700, Pavir.6KG227300, Pavir.6KG231700, Pavir.6KG233100, Pavir.6KG269500, Pavir.6KG270400, Pavir.6KG287800, Pavir.6KG304500, Pavir.6KG306700, Pavir.6KG313400, Pavir.6KG323100, Pavir.6KG342000, Pavir.6KG342700,
Pavir.6KG343400, Pavir.6KG351100, Pavir.6KG353200, Pavir.6KG378200, Pavir.6KG386000, Pavir.6KG386700, Pavir.6KG389100, Pavir.6KG389200, Pavir.6KG394800, Pavir.6KG411200, Pavir.6KG414400, Pavir.6NG003100, Pavir.6NG003500, Pavir.6NG008800, Pavir.6NG011700, Pavir.6NG027300, Pavir.6NG028100, Pavir.6NG031900, Pavir.6NG033600, Pavir.6NG039800, Pavir.6NG040300, Pavir.6NG040700, Pavir.6NG047600, Pavir.6NG055700, Pavir.6NG056400,
Pavir.6NG061800, Pavir.6NG064100, Pavir.6NG065200, Pavir.6NG065900, Pavir.6NG066800, Pavir.6NG068200, Pavir.6NG079200, Pavir.6NG082300, Pavir.6NG084200, Pavir.6NG084600, Pavir.6NG089600, Pavir.6NG091000, Pavir.6NG098200, Pavir.6NG099500, Pavir.6NG101300, Pavir.6NG102700, Pavir.6NG107800, Pavir.6NG108000, Pavir.6NG108800, Pavir.6NG113600, Pavir.6NG113700, Pavir.6NG121900, Pavir.6NG127300, Pavir.6NG154100, Pavir.6NG154200,
Pavir.6NG155000, Pavir.6NG159200, Pavir.6NG162300, Pavir.6NG164700, Pavir.6NG164800, Pavir.6NG171000, Pavir.6NG178600, Pavir.6NG187300, Pavir.6NG205400, Pavir.6NG206000, Pavir.6NG208300, Pavir.6NG209400, Pavir.6NG212800, Pavir.6NG213500, Pavir.6NG218800, Pavir.6NG222100, Pavir.6NG226600, Pavir.6NG230300, Pavir.6NG239300, Pavir.6NG239400, Pavir.6NG244000, Pavir.6NG256800, Pavir.6NG266700, Pavir.6NG293300, Pavir.6NG293800,
Pavir.6NG295700, Pavir.6NG307500, Pavir.6NG317800, Pavir.6NG331700, Pavir.6NG332500, Pavir.6NG337300, Pavir.6NG343900, Pavir.6NG349900, Pavir.6NG363200, Pavir.6NG367100, Pavir.7KG001400, Pavir.7KG003900, Pavir.7KG004200, Pavir.7KG008800, Pavir.7KG022200, Pavir.7KG023500, Pavir.7KG032200, Pavir.7KG034600, Pavir.7KG041300, Pavir.7KG051700, Pavir.7KG056700, Pavir.7KG063500, Pavir.7KG065300, Pavir.7KG080600, Pavir.7KG081600,
Pavir.7KG083600, Pavir.7KG095400, Pavir.7KG096900, Pavir.7KG098000, Pavir.7KG100200, Pavir.7KG101300, Pavir.7KG110300, Pavir.7KG122700, Pavir.7KG130500, Pavir.7KG130900, Pavir.7KG133100, Pavir.7KG140500, Pavir.7KG151200, Pavir.7KG151300, Pavir.7KG157100, Pavir.7KG157200, Pavir.7KG158500, Pavir.7KG170800, Pavir.7KG171000, Pavir.7KG174900, Pavir.7KG176000, Pavir.7KG181300, Pavir.7KG183600, Pavir.7KG187000, Pavir.7KG194600,
Pavir.7KG199600, Pavir.7KG201200, Pavir.7KG201900, Pavir.7KG205800, Pavir.7KG206000, Pavir.7KG210800, Pavir.7KG214800, Pavir.7KG224000, Pavir.7KG228600, Pavir.7KG234100, Pavir.7KG260100, Pavir.7KG272000, Pavir.7KG275500, Pavir.7KG281300, Pavir.7KG283200, Pavir.7KG303600, Pavir.7KG308100, Pavir.7KG317100, Pavir.7KG322200, Pavir.7KG325200, Pavir.7KG326500, Pavir.7KG332400, Pavir.7KG339300, Pavir.7KG339400, Pavir.7KG349400,
Pavir.7KG356300, Pavir.7KG357700, Pavir.7KG358300, Pavir.7KG364600, Pavir.7KG366800, Pavir.7KG373700, Pavir.7KG379600, Pavir.7KG380600, Pavir.7KG389100, Pavir.7KG390400, Pavir.7KG394300, Pavir.7KG397000, Pavir.7KG398300, Pavir.7KG407300, Pavir.7KG414600, Pavir.7KG425700, Pavir.7KG433800, Pavir.7NG000700, Pavir.7NG000900, Pavir.7NG005700, Pavir.7NG018200, Pavir.7NG018300, Pavir.7NG019700, Pavir.7NG037500, Pavir.7NG039500,
Pavir.7NG042300, Pavir.7NG042700, Pavir.7NG045400, Pavir.7NG045600, Pavir.7NG046800, Pavir.7NG049200, Pavir.7NG054800, Pavir.7NG057400, Pavir.7NG062300, Pavir.7NG066400, Pavir.7NG067700, Pavir.7NG077400, Pavir.7NG082500, Pavir.7NG088400, Pavir.7NG099300, Pavir.7NG100000, Pavir.7NG110200, Pavir.7NG110300, Pavir.7NG111200, Pavir.7NG115000, Pavir.7NG120600, Pavir.7NG121000, Pavir.7NG128300, Pavir.7NG129100, Pavir.7NG136000,
Pavir.7NG142300, Pavir.7NG149400, Pavir.7NG159500, Pavir.7NG190300, Pavir.7NG191900, Pavir.7NG195900, Pavir.7NG201100, Pavir.7NG201200, Pavir.7NG205000, Pavir.7NG206900, Pavir.7NG210900, Pavir.7NG213800, Pavir.7NG223200, Pavir.7NG223500, Pavir.7NG237700, Pavir.7NG239100, Pavir.7NG239800, Pavir.7NG241900, Pavir.7NG266500, Pavir.7NG274500, Pavir.7NG279100, Pavir.7NG279200, Pavir.7NG294000, Pavir.7NG302100, Pavir.7NG313400,
Pavir.7NG353200, Pavir.7NG362900, Pavir.7NG363000, Pavir.7NG364000, Pavir.7NG369000, Pavir.7NG374200, Pavir.7NG385700, Pavir.7NG403800, Pavir.7NG413000, Pavir.7NG413500, Pavir.7NG417000, Pavir.7NG426300, Pavir.7NG428600, Pavir.8KG020700, Pavir.8KG024900, Pavir.8KG028400, Pavir.8KG067200, Pavir.8KG070000, Pavir.8KG072200, Pavir.8KG090400, Pavir.8KG091100, Pavir.8KG096200, Pavir.8KG098000, Pavir.8KG106700, Pavir.8KG108100,
Pavir.8KG116300, Pavir.8KG122800, Pavir.8KG122900, Pavir.8KG132100, Pavir.8KG150400, Pavir.8KG155100, Pavir.8KG158900, Pavir.8KG163200, Pavir.8KG167400, Pavir.8KG168200, Pavir.8KG171400, Pavir.8KG172400, Pavir.8KG173400, Pavir.8KG180900, Pavir.8KG181000, Pavir.8KG184600, Pavir.8KG185400, Pavir.8KG189400, Pavir.8KG196500, Pavir.8KG196600, Pavir.8KG197100, Pavir.8KG202600, Pavir.8KG203700, Pavir.8KG205000, Pavir.8KG213200,
Pavir.8KG215900, Pavir.8KG219700, Pavir.8KG226900, Pavir.8KG230800, Pavir.8KG232600, Pavir.8KG234200, Pavir.8KG235800, Pavir.8KG239000, Pavir.8KG247700, Pavir.8KG272200, Pavir.8KG291500, Pavir.8KG293600, Pavir.8KG304100, Pavir.8KG308200, Pavir.8KG313200, Pavir.8KG318600, Pavir.8KG320100, Pavir.8KG327200, Pavir.8KG327500, Pavir.8KG331700, Pavir.8KG339900, Pavir.8KG341200, Pavir.8KG351300, Pavir.8KG355400, Pavir.8KG357900,
Pavir.8KG366600, Pavir.8KG368000, Pavir.8KG368700, Pavir.8KG374700, Pavir.8KG394800, Pavir.8KG398500, Pavir.8NG013200, Pavir.8NG019900, Pavir.8NG028800, Pavir.8NG032600, Pavir.8NG044200, Pavir.8NG054300, Pavir.8NG056500, Pavir.8NG063900, Pavir.8NG073600, Pavir.8NG079400, Pavir.8NG081000, Pavir.8NG089400, Pavir.8NG089700, Pavir.8NG093400, Pavir.8NG101100, Pavir.8NG102000, Pavir.8NG102400, Pavir.8NG114400, Pavir.8NG118300,
Pavir.8NG123200, Pavir.8NG125400, Pavir.8NG130000, Pavir.8NG134800, Pavir.8NG135000, Pavir.8NG140600, Pavir.8NG147100, Pavir.8NG149800, Pavir.8NG168300, Pavir.8NG177400, Pavir.8NG181600, Pavir.8NG182300, Pavir.8NG183500, Pavir.8NG187300, Pavir.8NG198900, Pavir.8NG202400, Pavir.8NG203200, Pavir.8NG203300, Pavir.8NG209200, Pavir.8NG212000, Pavir.8NG218400, Pavir.8NG219700, Pavir.8NG225200, Pavir.8NG234400, Pavir.8NG243800,
Pavir.8NG257900, Pavir.8NG273400, Pavir.8NG273800, Pavir.8NG282800, Pavir.8NG285000, Pavir.8NG285600, Pavir.8NG287900, Pavir.8NG301200, Pavir.8NG319100, Pavir.8NG319700, Pavir.8NG326700, Pavir.8NG332100, Pavir.8NG332500, Pavir.8NG350400, Pavir.8NG352000, Pavir.8NG356400, Pavir.9KG002000, Pavir.9KG008400, Pavir.9KG011800, Pavir.9KG013300, Pavir.9KG015300, Pavir.9KG018000, Pavir.9KG019300, Pavir.9KG019600, Pavir.9KG023400,
Pavir.9KG024400, Pavir.9KG031900, Pavir.9KG034000, Pavir.9KG052600, Pavir.9KG055600, Pavir.9KG058900, Pavir.9KG059000, Pavir.9KG061300, Pavir.9KG062700, Pavir.9KG064100, Pavir.9KG066400, Pavir.9KG072300, Pavir.9KG072400, Pavir.9KG077600, Pavir.9KG095600, Pavir.9KG105800, Pavir.9KG109100, Pavir.9KG119800, Pavir.9KG123800, Pavir.9KG132000, Pavir.9KG138900, Pavir.9KG141200, Pavir.9KG153200, Pavir.9KG168200, Pavir.9KG168300,
Pavir.9KG169900, Pavir.9KG173700, Pavir.9KG177900, Pavir.9KG188900, Pavir.9KG192700, Pavir.9KG193300, Pavir.9KG193800, Pavir.9KG207700, Pavir.9KG217600, Pavir.9KG219100, Pavir.9KG221100, Pavir.9KG222400, Pavir.9KG224200, Pavir.9KG228300, Pavir.9KG229400, Pavir.9KG241100, Pavir.9KG253700, Pavir.9KG255300, Pavir.9KG272300, Pavir.9KG274600, Pavir.9KG284700, Pavir.9KG296000, Pavir.9KG297900, Pavir.9KG300900, Pavir.9KG307600,
Pavir.9KG317100, Pavir.9KG320300, Pavir.9KG322100, Pavir.9KG327700, Pavir.9KG335800, Pavir.9KG336500, Pavir.9KG337600, Pavir.9KG341700, Pavir.9KG342100, Pavir.9KG343200, Pavir.9KG343300, Pavir.9KG350500, Pavir.9KG353600, Pavir.9KG380400, Pavir.9KG380600, Pavir.9KG381000, Pavir.9KG386600, Pavir.9KG388800, Pavir.9KG391600, Pavir.9KG405000, Pavir.9KG408100, Pavir.9KG411200, Pavir.9KG414200, Pavir.9KG416300, Pavir.9KG417100,
Pavir.9KG420300, Pavir.9KG432600, Pavir.9KG445900, Pavir.9KG449700, Pavir.9KG454400, Pavir.9KG457600, Pavir.9KG474200, Pavir.9KG474300, Pavir.9KG486200, Pavir.9KG495900, Pavir.9KG507800, Pavir.9KG523000, Pavir.9KG524300, Pavir.9KG526900, Pavir.9KG527000, Pavir.9KG529900, Pavir.9KG530000, Pavir.9KG543000, Pavir.9KG551500, Pavir.9KG559200, Pavir.9KG561300, Pavir.9KG567800, Pavir.9KG570100, Pavir.9KG577600, Pavir.9KG579000,
Pavir.9KG593800, Pavir.9KG597500, Pavir.9KG599200, Pavir.9KG602800, Pavir.9KG607200, Pavir.9KG609400, Pavir.9KG614200, Pavir.9KG635400, Pavir.9KG635500, Pavir.9KG638600, Pavir.9KG640400, Pavir.9KG640900, Pavir.9KG654200, Pavir.9NG002400, Pavir.9NG012900, Pavir.9NG035500, Pavir.9NG035700, Pavir.9NG037600, Pavir.9NG041500, Pavir.9NG042300, Pavir.9NG042700, Pavir.9NG044600, Pavir.9NG047100, Pavir.9NG049900, Pavir.9NG055500,
Pavir.9NG056000, Pavir.9NG062800, Pavir.9NG062900, Pavir.9NG079500, Pavir.9NG084100, Pavir.9NG086500, Pavir.9NG090900, Pavir.9NG092100, Pavir.9NG095300, Pavir.9NG097600, Pavir.9NG116000, Pavir.9NG128400, Pavir.9NG132500, Pavir.9NG134600, Pavir.9NG137000, Pavir.9NG162500, Pavir.9NG164100, Pavir.9NG167600, Pavir.9NG169600, Pavir.9NG171800, Pavir.9NG188400, Pavir.9NG194100, Pavir.9NG199400, Pavir.9NG199600, Pavir.9NG203300,
Pavir.9NG203900, Pavir.9NG213000, Pavir.9NG214800, Pavir.9NG221300, Pavir.9NG224700, Pavir.9NG224800, Pavir.9NG230200, Pavir.9NG250600, Pavir.9NG253700, Pavir.9NG266100, Pavir.9NG277500, Pavir.9NG279600, Pavir.9NG300500, Pavir.9NG304500, Pavir.9NG311600, Pavir.9NG311700, Pavir.9NG328300, Pavir.9NG329800, Pavir.9NG330300, Pavir.9NG334700, Pavir.9NG335200, Pavir.9NG349100, Pavir.9NG374100, Pavir.9NG378300, Pavir.9NG380400,
Pavir.9NG387300, Pavir.9NG398500, Pavir.9NG407700, Pavir.9NG409500, Pavir.9NG410300, Pavir.9NG414900, Pavir.9NG418600, Pavir.9NG429600, Pavir.9NG430700, Pavir.9NG436500, Pavir.9NG436600, Pavir.9NG445700, Pavir.9NG454900, Pavir.9NG456600, Pavir.9NG465300, Pavir.9NG468400, Pavir.9NG472000, Pavir.9NG474400, Pavir.9NG483200, Pavir.9NG494300, Pavir.9NG508800, Pavir.9NG511500, Pavir.9NG527300, Pavir.9NG528300, Pavir.9NG531200,
Pavir.9NG533000, Pavir.9NG534000, Pavir.9NG534100, Pavir.9NG536300, Pavir.9NG536900, Pavir.9NG538900, Pavir.9NG542200, Pavir.9NG554100, Pavir.9NG555400, Pavir.9NG556700, Pavir.9NG561600, Pavir.9NG575200, Pavir.9NG575300, Pavir.9NG580100, Pavir.9NG580800, Pavir.9NG581100, Pavir.9NG582600, Pavir.9NG583400, Pavir.9NG592500, Pavir.9NG592800, Pavir.9NG603000, Pavir.9NG605400, Pavir.9NG607900, Pavir.9NG612200, Pavir.9NG614200,
Pavir.9NG616000, Pavir.9NG620800, Pavir.9NG628500, Pavir.9NG636300, Pavir.9NG636400, Pavir.9NG655300, Pavir.9NG655400, Pavir.9NG659500, Pavir.9NG673200, Pavir.9NG675000, Pavir.9NG694300, Pavir.9NG709800, Pavir.9NG716300, Pavir.9NG730600, Pavir.9NG732100, Pavir.9NG734400, Pavir.9NG736500, Pavir.9NG743600, Pavir.9NG755300, Pavir.9NG765900, Pavir.9NG769400, Pavir.9NG772700, Pavir.9NG779200, Pavir.9NG781100, Pavir.9NG783000,
Pavir.9NG790600, Pavir.9NG803900, Pavir.9NG807300, Pavir.9NG822900, Pavir.9NG829500, Pavir.9NG831900, Pavir.9NG832200, Pavir.9NG833100, Pavir.9NG833200, Pavir.9NG846300, Pavir.J003300, Pavir.J019400, Pavir.J020200, Pavir.J023800, Pavir.J024700, Pavir.J028300, Pavir.J036000, Pavir.J037000, Pavir.J037300, Pavir.J044700, Pavir.J079100, Pavir.J087900, Pavir.J096300, Pavir.J107200, Pavir.J108000,
Pavir.J115600, Pavir.J117500, Pavir.J122600, Pavir.J122900, Pavir.J153900, Pavir.J163200, Pavir.J163900, Pavir.J166100, Pavir.J168300, Pavir.J170000, Pavir.J173300, Pavir.J174500, Pavir.J177600, Pavir.J186000, Pavir.J188700, Pavir.J198600, Pavir.J202600, Pavir.J217000, Pavir.J225100, Pavir.J242200, Pavir.J247900, Pavir.J254300, Pavir.J256700, Pavir.J262100, Pavir.J265500,
Pavir.J266800, Pavir.J267400, Pavir.J295100, Pavir.J300600, Pavir.J304300, Pavir.J321400, Pavir.J330900, Pavir.J349700, Pavir.J351800, Pavir.J355200, Pavir.J390000, Pavir.J392200, Pavir.J408800, Pavir.J413100, Pavir.J422200, Pavir.J422500, Pavir.J424200, Pavir.J424800, Pavir.J426700, Pavir.J435100, Pavir.J439600, Pavir.J465800, Pavir.J466800, Pavir.J478700, Pavir.J502100,
Pavir.J506700, Pavir.J522900, Pavir.J536400, Pavir.J553300, Pavir.J555900, Pavir.J560500, Pavir.J568200, Pavir.J576600, Pavir.J581900, Pavir.J584600, Pavir.J585800, Pavir.J619500, Pavir.J620000, Pavir.J625000, Pavir.J637500, Pavir.J639600, Pavir.J642700, Pavir.J644100, Pavir.J645600, Pavir.J645900, Pavir.J648600, Pavir.J656200, Pavir.J656600, Pavir.J663600, Pavir.J671800,
Pavir.J672800, Pavir.J675200, Pavir.J676700, Pavir.J693600, Pavir.J695400, Pavir.J712600, Pavir.J713200, Pavir.J719300, Pavir.J725100, Pavir.J730500, Pavir.J738100, Pavir.J740400, Pavir.J741300, Pavir.J747000, Pavir.J749200, Pavir.J752200, Pavir.J773400, Pavir.J777500, Pavir.J778600, Pavir.J778800
